Protein modification > phosphorylation > AGC protein kinase superfamily > protein kinase (AGC-VII/NDR)
Panicum hallii, MapMan bin assignment (PLAZA 5.0)

Identifier: 18.4.6.4
Parent bin: Protein modification > phosphorylation > AGC protein kinase superfamily

Genes assigned to this bin (5):
Pahal.3G142300, Pahal.3G218300, Pahal.3G492700, Pahal.5G503400, Pahal.9G224600
